Protein lipoylation via endogenous pathway in Streptomyces regalis

Class: Protein modification. Proteins placed by automatic annotation (unreviewed entries).

Sub-pathway: protein N(6)-(lipoyl)lysine from octanoyl-[acyl-carrier-protein]
Step 1 of 2: lipoyl(octanoyl) transferase (EC 2.3.1.181). Genes: ADL12_13985 (A0A0X3V5V6), lipB (ADL12_08290, A0A0X3VDZ9)
  octanoyl-[ACP] + L-lysyl-[protein] = N(6)-octanoyl-L-lysyl-[protein] + holo-[ACP] + H(+) [RHEA:17665]
Step 2 of 2: lipoyl synthase (EC 2.8.1.8). Genes: lipA (ADL12_08295, A0A0X3VEK0)
  [[Fe-S] cluster scaffold protein carrying a second [4Fe-4S](2+) cluster] + N(6)-octanoyl-L-lysyl-[protein] + 2 oxidized [2Fe-2S]-[ferredoxin] + 2 S-adenosyl-L-methionine + 4 H(+) = [[Fe-S] cluster scaffold protein] + N(6)-[(R)-dihydrolipoyl]-L-lysyl-[protein] + 4 Fe(3+) + 2 hydrogen sulfide + 2 5'-deoxyadenosine + 2 L-methionine + 2 reduced [2Fe-2S]-[ferredoxin] [RHEA:16585]
